MapMan bin: Vesicle trafficking > post-Golgi trafficking > vesicle tethering > HOPS/CORVET tethering complexes > CORVET-specific component VPS8
Species: Brassica napus
Database: MapMan bin assignment (PLAZA 5.0)
Identifier: 22.3.4.9.8
Parent bin: Vesicle trafficking > post-Golgi trafficking > vesicle tethering > HOPS/CORVET tethering complexes

Genes assigned to this bin (2):
- C09p01080
- A09p00990
